AGORA2 Acidovorax caeni R 24608: Nucleotide salvage pathway
Organism: Acidovorax caeni R 24608
3 reactions and 4 genes.

1. Adenine Phosphoribosyltransferase, EC 2.4.2.7, 2.4.2.8
   Adenine + 5-Phospho-alpha-D-ribose 1-diphosphate -> AMP + Diphosphate  (cytosol)
   Genes: BN2503_RS10490

2. Guanine Phosphoribosyltransferase, EC 2.4.2.22, 2.4.2.7, 2.4.2.8
   Guanine + 5-Phospho-alpha-D-ribose 1-diphosphate -> GMP + Diphosphate  (cytosol)
   Genes: BN2503_RS08345

3. uracil phosphoribosyltransferase, EC 2.4.2.9
   5-Phospho-alpha-D-ribose 1-diphosphate + uracil -> Diphosphate + UMP  (cytosol)
   Genes: BN2503_RS04790 and (BN2503_RS03785 or BN2503_RS04790)